Multi-process regulation > SnRK1-kinase regulatory system > SnRK1-activating protein kinase (GRIK)
Spirodela polyrhiza, MapMan bin assignment (PLAZA 5.0)

Identifier: 27.3.2
Parent bin: Multi-process regulation > SnRK1-kinase regulatory system

Genes assigned to this bin (1):
- Spipo0G0094000
